heptaprenyl diphosphate biosynthesis

Organism: Fragaria vesca subsp. Vesca
Source: Fvesca_vescaCyc enzyme list, placed on PMN pathways by enzyme name (computationally predicted pathway/genome database)

Reactions in order:
1. (2E,6E)-farnesyl diphosphate + 4 3-methylbut-3-en-1-yl diphosphate => all-trans-heptaprenyl diphosphate + 4 diphosphate (EC 2.5.1.30; TRANS-HEXAPRENYLTRANSTRANSFERASE-RXN)
   enzyme: heptaprenyl diphosphate synthase, encoded by FvH4_3g17330, FvH4_3g38480

Genes (2): FvH4_3g17330, FvH4_3g38480

Identifier: PWY-5807
Pathway class: All-trans Polyprenyl Diphosphate Biosynthesis
Linked pathways: (2E,6E)-farnesyl diphosphate -> trans, trans-farnesyl diphosphate biosynthesis
Evidence in the reference record: computational

Summary (from the reference record of this pathway):
In this pathway multiple units of isopentenyl diphosphate (IPP) undergo a series of polymerizations to form a polyisoprenoid chain.

The sequential addition of isoprenyl units to (2E,6E)-farnesyl diphosphate is performed by polyprenyl diphosphate synthase enzymes such as the Escherichia coli enzyme octaprenyl diphosphate synthase.

Additional isoprenoid units are added to a maximal length that is determined by the specific enzyme. Most organisms generate polyprenyl chains of predominantly one length. Once completed, the polyprenyl chain is incorporated into other molecules, such as quinones. The enzyme that attaches the polyprenyl chain to the quinone precursor molecule does not have a preference towards a particular length. Thus, the length of the polyprenyl chain in the mature quinone molecule is determined by the predominant polyprenyl diphosphate synthase enzyme of the organism.

In most organisms there is one type of a predominant quinone, with a specific polyprenyl chain length. However, most organisms also have minor amounts of quinones with a different polyprenyl chain length.

Organisms whose main quinone contains a chain of 7 isoprenyl units include some Gram-negative bacteria (for example, the gliding bacterium Flexibacter elegans and the phototroph Allochromatium vinosum strain D), but mostly Gram-positive bacteria, such as many members of the Bacillus, Staphylococcus and Listeria genera. For a review detailing the polyprenyl chain length in different bacteria, see [PMID 7022156].
